L-leucine biosynthesis in Klenkia brasiliensis

Class: Amino-acid biosynthesis. Proteins placed by automatic annotation (unreviewed entries).

Sub-pathway: L-leucine from 3-methyl-2-oxobutanoate
Step 1 of 4: 2-isopropylmalate synthase (EC 2.3.3.13). Genes: leuA (SAMN05660324_0661, A0A1G7MIN0)
  3-methyl-2-oxobutanoate + acetyl-CoA + H2O = (2S)-2-isopropylmalate + CoA + H(+) [RHEA:21524]
Step 2 of 4: 3-isopropylmalate dehydratase (EC 4.2.1.33). Genes: leuD (SAMN05660324_3472, A0A1G7WRE4), leuC (SAMN05660324_3471, A0A1G7WT32)
  (2R,3S)-3-isopropylmalate = (2S)-2-isopropylmalate [RHEA:32287]
Step 3 of 4: 3-isopropylmalate dehydrogenase (EC 1.1.1.85). Genes: leuB (SAMN05660324_3457, A0A1G7WQB3)
  (2R,3S)-3-isopropylmalate + NAD(+) = 4-methyl-2-oxopentanoate + CO2 + NADH [RHEA:32271]
Step 4 of 4: branched-chain-amino-acid transaminase (EC 2.6.1.42). Genes: SAMN05660324_3565 (A0A1G7WYK2)
  L-leucine + 2-oxoglutarate = 4-methyl-2-oxopentanoate + L-glutamate [RHEA:18321]
  L-valine + 2-oxoglutarate = 3-methyl-2-oxobutanoate + L-glutamate [RHEA:24813]
  L-isoleucine + 2-oxoglutarate = (S)-3-methyl-2-oxopentanoate + L-glutamate [RHEA:24801]
